Pathway: Vitamin B6 metabolism - Raoultibacter timonensis
KEGG pathway rts00750
Organism: Raoultibacter timonensis (Prokaryotes > Bacteria > Actinomycetota > Raoultibacter)
Projected from a reference pathway through KEGG orthologs, so not all of it need apply to this organism.
Class: Metabolism > Metabolism of cofactors and vitamins

## Reactions
2-Oxo-3-hydroxy-4-phosphobutanoate <=> O-Phospho-4-hydroxy-L-threonine. O-Phospho-4-hydroxy-L-threonine + 2-Oxoglutarate <=> 2-Oxo-3-hydroxy-4-phosphobutanoate + L-Glutamate (R05085, EC 2.6.1.52). Catalysed by phosphoserine aminotransferase: CE91St31_18760.
D-Ribose 5-phosphate + D-Glyceraldehyde 3-phosphate + L-Glutamine => Pyridoxal phosphate. D-Ribose 5-phosphate + D-Glyceraldehyde 3-phosphate + L-Glutamine <=> Pyridoxal phosphate + L-Glutamate + 3 H2O + Orthophosphate (R10089, EC 4.3.3.6). Catalysed by pyridoxal 5'-phosphate synthase pdxS subunit: pdxS (CE91St31_04240); pyridoxal 5'-phosphate synthase pdxT subunit: pdxT (CE91St31_04250).
O-Phospho-4-hydroxy-L-threonine => 4-Hydroxy-L-threonine. O-Phospho-4-hydroxy-L-threonine + H2O <=> 4-Hydroxy-L-threonine + Orthophosphate (R05086, EC 4.2.3.1). Catalysed by threonine synthase: thrC (CE91St31_28240).
Pyridoxal => Pyridoxal phosphate. ATP + Pyridoxal <=> ADP + Pyridoxal phosphate (R00174, EC 2.7.1.35). Catalysed by pyridoxine kinase: CE91St31_04750.
Pyridoxine => Pyridoxine phosphate. ATP + Pyridoxine <=> ADP + Pyridoxine phosphate (R01909, EC 2.7.1.35). Catalysed by pyridoxine kinase: CE91St31_04750.
Pyridoxamine => Pyridoxamine phosphate. ATP + Pyridoxamine <=> ADP + Pyridoxamine phosphate (R02493, EC 2.7.1.35). Catalysed by pyridoxine kinase: CE91St31_04750.

## Modules complete in this genome
Pyridoxal phosphate biosynthesis, R5P + glyceraldehyde-3P + glutamine => pyridoxal-P (M00916)
